Organism: Galdieria sulphuraria

Inferred computationally, by protein orthology, from the curated rice pathway; names of forms and residue numbers follow that pathway's proteins.

Steps (the source gives no order):

Step 1. Formation of GABA
Inputs: L-Glu
Outputs: CO2 + GABA
Compartment: cytosol
Catalyst: Gasu_16100, glutamate decarboxylase activity (EC 4.1.1.15)
Where:
  L-Glu = L-glutamate(1-)
  GABA = gamma-aminobutyric acid zwitterion

Step 2. Formation of succinate
Inputs: H2O + NAD+ [mitochondrial matrix] + SUCCSA [mitochondrial matrix]
Outputs: SUCCA [mitochondrial matrix] + NADH [mitochondrial matrix]
Catalyst: Homologues of Succinate-semialdehyde dehydrogenase [mitochondrion], succinate-semialdehyde dehydrogenase (NAD+) activity (EC 1.2.1.24)
Where:
  SUCCSA = 4-oxobutanoate
  SUCCA = succinate(2-)
  Homologues of Succinate-semialdehyde dehydrogenase = any of Gasu_64650, Gasu_47430

Genes (3): Gasu_16100, Gasu_47430, Gasu_64650

Name of the pathway: Glutamate degradation
Plant Reactome R-GSU-1119458; GO: GABA shunt (GO:0006540)

Part of: Amino acid catabolism